MapMan bin: Cell cycle organisation > DNA replication > elongation > DNA polymerase delta complex > component POLD2
Species: Avicennia marina
Database: MapMan bin assignment (PLAZA 5.0)
Identifier: 13.2.3.2.2
Parent bin: Cell cycle organisation > DNA replication > elongation > DNA polymerase delta complex

Genes assigned to this bin (1):
- MSTRG.6484
